Putrescine biosynthesis via agmatine pathway in Buttiauxella noackiae ATCC 51607

Class: Amine and polyamine biosynthesis. Proteins placed by automatic annotation (unreviewed entries).

Sub-pathway: putrescine from agmatine
Step 1 of 1: agmatinase (EC 3.5.3.11). Genes: speB (M979_2800, A0A1B7HKX4)
  agmatine + H2O = urea + putrescine [RHEA:13929]
